Fatty acid biosynthesis - Vibrio crassostreae
KEGG pathway vcra00061
Organism: Vibrio crassostreae (Prokaryotes > Bacteria > other Gammaproteobacteria > Vibrio)
Projected from a reference pathway through KEGG orthologs, so not all of it need apply to this organism.
Class: Metabolism > Lipid metabolism

Fatty acid biosynthesis, elongation (module M00083, complete in this genome)
Step 1: Acetyl-[acyl-carrier protein] + Malonyl-[acyl-carrier protein] => Acetoacetyl-[acp]. Acetyl-[acyl-carrier protein] + Malonyl-[acyl-carrier protein] <=> Acetoacetyl-[acp] + CO2 + Acyl-carrier protein (R04355, EC 2.3.1.179, 2.3.1.41). Catalysed by 3-oxoacyl-[acyl-carrier-protein] synthase I: fabB (IS519_15225), IS519_06400; 3-oxoacyl-[acyl-carrier-protein] synthase II: fabF (IS519_15805), IS519_06415.
Step 2: Acetoacetyl-[acp] <=> (3R)-3-Hydroxybutanoyl-[acyl-carrier protein]. (3R)-3-Hydroxybutanoyl-[acyl-carrier protein] + NADP+ <=> Acetoacetyl-[acp] + NADPH + H+ (R04533, EC 1.1.1.100). Catalysed by 3-oxoacyl-[acyl-carrier protein] reductase: fabG (IS519_15795), IS519_00795, fabG (IS519_06410).
Step 3: (3R)-3-Hydroxybutanoyl-[acyl-carrier protein] <=> But-2-enoyl-[acyl-carrier protein]. (3R)-3-Hydroxybutanoyl-[acyl-carrier protein] <=> But-2-enoyl-[acyl-carrier protein] + H2O (R04428, EC 4.2.1.59). Catalysed by 3-hydroxyacyl-[acyl-carrier protein] dehydratase / trans-2-decenoyl-[acyl-carrier protein] isomerase: fabA (IS519_01620); 3-hydroxyacyl-[acyl-carrier-protein] dehydratase: fabZ (IS519_14520).
Step 4: But-2-enoyl-[acyl-carrier protein] <=> Butyryl-[acp]. Butyryl-[acp] + NAD+ <=> But-2-enoyl-[acyl-carrier protein] + NADH + H+ (R04429, EC 1.3.1.9). Catalysed by enoyl-[acyl-carrier protein] reductase / trans-2-enoyl-CoA reductase (NAD+): IS519_21260, IS519_04080.
Step 5: Butyryl-[acp] + Malonyl-[acyl-carrier protein] => 3-Oxohexanoyl-[acp]. Butyryl-[acp] + Malonyl-[acyl-carrier protein] <=> 3-Oxohexanoyl-[acp] + CO2 + Acyl-carrier protein (R04952, EC 2.3.1.179, 2.3.1.41). Catalysed by 3-oxoacyl-[acyl-carrier-protein] synthase I: fabB, IS519_06400; 3-oxoacyl-[acyl-carrier-protein] synthase II: fabF, IS519_06415.
Step 6: 3-Oxohexanoyl-[acp] <=> (3R)-3-Hydroxyhexanoyl-[acyl-carrier protein]. (3R)-3-Hydroxyhexanoyl-[acyl-carrier protein] + NADP+ <=> 3-Oxohexanoyl-[acp] + NADPH + H+ (R04953, EC 1.1.1.100). Catalysed by 3-oxoacyl-[acyl-carrier protein] reductase: fabG, IS519_00795.
Step 7: (3R)-3-Hydroxyhexanoyl-[acyl-carrier protein] <=> trans-Hex-2-enoyl-[acp]. (3R)-3-Hydroxyhexanoyl-[acyl-carrier protein] <=> trans-Hex-2-enoyl-[acp] + H2O (R04954, EC 4.2.1.59). Catalysed by 3-hydroxyacyl-[acyl-carrier protein] dehydratase / trans-2-decenoyl-[acyl-carrier protein] isomerase: fabA; 3-hydroxyacyl-[acyl-carrier-protein] dehydratase: fabZ.
Step 8: trans-Hex-2-enoyl-[acp] <=> Hexanoyl-[acp]. Hexanoyl-[acp] + NAD+ <=> trans-Hex-2-enoyl-[acp] + NADH + H+ (R04955, EC 1.3.1.9). Catalysed by enoyl-[acyl-carrier protein] reductase / trans-2-enoyl-CoA reductase (NAD+): IS519_21260, IS519_04080.
Step 9: Hexanoyl-[acp] + Malonyl-[acyl-carrier protein] => 3-Oxooctanoyl-[acp]. Hexanoyl-[acp] + Malonyl-[acyl-carrier protein] <=> 3-Oxooctanoyl-[acp] + CO2 + Acyl-carrier protein (R04957, EC 2.3.1.179, 2.3.1.41). Catalysed by 3-oxoacyl-[acyl-carrier-protein] synthase I: fabB, IS519_06400; 3-oxoacyl-[acyl-carrier-protein] synthase II: fabF, IS519_06415.
Step 10: 3-Oxooctanoyl-[acp] <=> (3R)-3-Hydroxyoctanoyl-[acyl-carrier protein]. (3R)-3-Hydroxyoctanoyl-[acyl-carrier protein] + NADP+ <=> 3-Oxooctanoyl-[acp] + NADPH + H+ (R04536, EC 1.1.1.100). Catalysed by 3-oxoacyl-[acyl-carrier protein] reductase: fabG, IS519_00795.
Step 11: (3R)-3-Hydroxyoctanoyl-[acyl-carrier protein] <=> trans-Oct-2-enoyl-[acp]. (3R)-3-Hydroxyoctanoyl-[acyl-carrier protein] <=> trans-Oct-2-enoyl-[acp] + H2O (R04537, EC 4.2.1.59). Catalysed by 3-hydroxyacyl-[acyl-carrier protein] dehydratase / trans-2-decenoyl-[acyl-carrier protein] isomerase: fabA; 3-hydroxyacyl-[acyl-carrier-protein] dehydratase: fabZ.
Step 12: trans-Oct-2-enoyl-[acp] <=> Octanoyl-[acp]. Octanoyl-[acp] + NAD+ <=> trans-Oct-2-enoyl-[acp] + NADH + H+ (R04958, EC 1.3.1.9). Catalysed by enoyl-[acyl-carrier protein] reductase / trans-2-enoyl-CoA reductase (NAD+): IS519_21260, IS519_04080.
Step 13: Octanoyl-[acp] + Malonyl-[acyl-carrier protein] => 3-Oxodecanoyl-[acp]. Octanoyl-[acp] + Malonyl-[acyl-carrier protein] <=> 3-Oxodecanoyl-[acp] + CO2 + Acyl-carrier protein (R04960, EC 2.3.1.179, 2.3.1.41). Catalysed by 3-oxoacyl-[acyl-carrier-protein] synthase I: fabB, IS519_06400; 3-oxoacyl-[acyl-carrier-protein] synthase II: fabF, IS519_06415.
Step 14: 3-Oxodecanoyl-[acp] <=> (3R)-3-Hydroxydecanoyl-[acyl-carrier protein]. (3R)-3-Hydroxydecanoyl-[acyl-carrier protein] + NADP+ <=> 3-Oxodecanoyl-[acp] + NADPH (R04534, EC 1.1.1.100). Catalysed by 3-oxoacyl-[acyl-carrier protein] reductase: fabG, IS519_00795.
Step 15: (3R)-3-Hydroxydecanoyl-[acyl-carrier protein] <=> trans-Dec-2-enoyl-[acp]. (3R)-3-Hydroxydecanoyl-[acyl-carrier protein] <=> trans-Dec-2-enoyl-[acp] + H2O (R04535, EC 4.2.1.59). Catalysed by 3-hydroxyacyl-[acyl-carrier protein] dehydratase / trans-2-decenoyl-[acyl-carrier protein] isomerase: fabA; 3-hydroxyacyl-[acyl-carrier-protein] dehydratase: fabZ.
Step 16: trans-Dec-2-enoyl-[acp] <=> Decanoyl-[acp]. Decanoyl-[acp] + NAD+ <=> trans-Dec-2-enoyl-[acp] + NADH + H+ (R04961, EC 1.3.1.9). Catalysed by enoyl-[acyl-carrier protein] reductase / trans-2-enoyl-CoA reductase (NAD+): IS519_21260, IS519_04080.
Step 17: Decanoyl-[acp] + Malonyl-[acyl-carrier protein] => 3-Oxododecanoyl-[acp]. Decanoyl-[acp] + Malonyl-[acyl-carrier protein] <=> 3-Oxododecanoyl-[acp] + CO2 + Acyl-carrier protein (R04963, EC 2.3.1.179, 2.3.1.41). Catalysed by 3-oxoacyl-[acyl-carrier-protein] synthase I: fabB, IS519_06400; 3-oxoacyl-[acyl-carrier-protein] synthase II: fabF, IS519_06415.
Step 18: 3-Oxododecanoyl-[acp] <=> (3R)-3-Hydroxydodecanoyl-[acyl-carrier protein]. (3R)-3-Hydroxydodecanoyl-[acyl-carrier protein] + NADP+ <=> 3-Oxododecanoyl-[acp] + NADPH + H+ (R04964, EC 1.1.1.100). Catalysed by 3-oxoacyl-[acyl-carrier protein] reductase: fabG, IS519_00795.
Step 19: (3R)-3-Hydroxydodecanoyl-[acyl-carrier protein] <=> trans-Dodec-2-enoyl-[acp]. (3R)-3-Hydroxydodecanoyl-[acyl-carrier protein] <=> trans-Dodec-2-enoyl-[acp] + H2O (R04965, EC 4.2.1.59). Catalysed by 3-hydroxyacyl-[acyl-carrier protein] dehydratase / trans-2-decenoyl-[acyl-carrier protein] isomerase: fabA; 3-hydroxyacyl-[acyl-carrier-protein] dehydratase: fabZ.
Step 20: trans-Dodec-2-enoyl-[acp] <=> Dodecanoyl-[acyl-carrier protein]. Dodecanoyl-[acyl-carrier protein] + NAD+ <=> trans-Dodec-2-enoyl-[acp] + NADH + H+ (R04724, EC 1.3.1.9). Catalysed by enoyl-[acyl-carrier protein] reductase / trans-2-enoyl-CoA reductase (NAD+): IS519_21260, IS519_04080.
Step 21: Dodecanoyl-[acyl-carrier protein] + Malonyl-[acyl-carrier protein] => 3-Oxotetradecanoyl-[acp]. Dodecanoyl-[acyl-carrier protein] + Malonyl-[acyl-carrier protein] <=> 3-Oxotetradecanoyl-[acp] + CO2 + Acyl-carrier protein (R04726, EC 2.3.1.179, 2.3.1.41). Catalysed by 3-oxoacyl-[acyl-carrier-protein] synthase I: fabB, IS519_06400; 3-oxoacyl-[acyl-carrier-protein] synthase II: fabF, IS519_06415.
Step 22: 3-Oxotetradecanoyl-[acp] <=> (3R)-3-Hydroxytetradecanoyl-[acyl-carrier protein]. (3R)-3-Hydroxytetradecanoyl-[acyl-carrier protein] + NADP+ <=> 3-Oxotetradecanoyl-[acp] + NADPH + H+ (R04566, EC 1.1.1.100). Catalysed by 3-oxoacyl-[acyl-carrier protein] reductase: fabG, IS519_00795.
Step 23: (3R)-3-Hydroxytetradecanoyl-[acyl-carrier protein] <=> trans-Tetradec-2-enoyl-[acp]. (3R)-3-Hydroxytetradecanoyl-[acyl-carrier protein] <=> trans-Tetradec-2-enoyl-[acp] + H2O (R04568, EC 4.2.1.59). Catalysed by 3-hydroxyacyl-[acyl-carrier protein] dehydratase / trans-2-decenoyl-[acyl-carrier protein] isomerase: fabA; 3-hydroxyacyl-[acyl-carrier-protein] dehydratase: fabZ.
Step 24: trans-Tetradec-2-enoyl-[acp] <=> Tetradecanoyl-[acp]. Tetradecanoyl-[acp] + NAD+ <=> trans-Tetradec-2-enoyl-[acp] + NADH + H+ (R04966, EC 1.3.1.9). Catalysed by enoyl-[acyl-carrier protein] reductase / trans-2-enoyl-CoA reductase (NAD+): IS519_21260, IS519_04080.
Step 25: Tetradecanoyl-[acp] + Malonyl-[acyl-carrier protein] => 3-Oxohexadecanoyl-[acp]. Tetradecanoyl-[acp] + Malonyl-[acyl-carrier protein] <=> 3-Oxohexadecanoyl-[acp] + CO2 + Acyl-carrier protein (R04968, EC 2.3.1.179, 2.3.1.41). Catalysed by 3-oxoacyl-[acyl-carrier-protein] synthase I: fabB, IS519_06400; 3-oxoacyl-[acyl-carrier-protein] synthase II: fabF, IS519_06415.
Step 26: 3-Oxohexadecanoyl-[acp] <=> (3R)-3-Hydroxypalmitoyl-[acyl-carrier protein]. (3R)-3-Hydroxypalmitoyl-[acyl-carrier protein] + NADP+ <=> 3-Oxohexadecanoyl-[acp] + NADPH + H+ (R04543, EC 1.1.1.100). Catalysed by 3-oxoacyl-[acyl-carrier protein] reductase: fabG, IS519_00795.
Step 27: (3R)-3-Hydroxypalmitoyl-[acyl-carrier protein] <=> trans-Hexadec-2-enoyl-[acp]. (3R)-3-Hydroxypalmitoyl-[acyl-carrier protein] <=> trans-Hexadec-2-enoyl-[acp] + H2O (R04544, EC 4.2.1.59). Catalysed by 3-hydroxyacyl-[acyl-carrier protein] dehydratase / trans-2-decenoyl-[acyl-carrier protein] isomerase: fabA; 3-hydroxyacyl-[acyl-carrier-protein] dehydratase: fabZ.
Step 28: trans-Hexadec-2-enoyl-[acp] <=> Hexadecanoyl-[acp]. Hexadecanoyl-[acp] + NAD+ <=> trans-Hexadec-2-enoyl-[acp] + NADH + H+ (R04969, EC 1.3.1.9). Catalysed by enoyl-[acyl-carrier protein] reductase / trans-2-enoyl-CoA reductase (NAD+): IS519_21260, IS519_04080.

Fatty acid biosynthesis, initiation (module M00082, complete in this genome)
Step 1: Acetyl-CoA <=> Malonyl-CoA. ATP + Acetyl-CoA + HCO3- <=> ADP + Orthophosphate + Malonyl-CoA (R00742, EC 6.4.1.2). Catalysed by acetyl-CoA carboxylase, biotin carboxylase subunit: accC (IS519_11445); acetyl-CoA carboxylase carboxyl transferase subunit alpha: accA (IS519_14545); acetyl-CoA carboxylase carboxyl transferase subunit beta: IS519_15250, IS519_03635; acetyl-CoA carboxylase biotin carboxyl carrier protein: IS519_11450.
Step 2: Malonyl-CoA => Malonyl-[acyl-carrier protein]. Malonyl-CoA + Acyl-carrier protein <=> CoA + Malonyl-[acyl-carrier protein] (R01626, EC 2.3.1.39). Catalysed by [acyl-carrier-protein] S-malonyltransferase: fabD (IS519_15790).
Step 3: From the substrate of step 1: Acetyl-CoA => Acetyl-[acyl-carrier protein]. Reaction R01624. No gene is listed for this step.
Step 4: Acetyl-[acyl-carrier protein] + Malonyl-[acyl-carrier protein] => Acetoacetyl-[acp]. Reaction R04355 (fabB, IS519_06400, fabF, IS519_06415), as in step 1 of module M00083.
Alternative to steps 3-4: Acetyl-CoA + Malonyl-[acyl-carrier protein] => Acetoacetyl-[acp]. Acetyl-CoA + Malonyl-[acyl-carrier protein] <=> Acetoacetyl-[acp] + CoA + CO2 (R10707, EC 2.3.1.180). Catalysed by 3-oxoacyl-[acyl-carrier-protein] synthase III: IS519_15785, IS519_21835.

Further reactions
Hexadecanoic acid => Palmitoyl-CoA. ATP + Hexadecanoic acid + CoA <=> AMP + Palmitoyl-CoA + Diphosphate (R01280, EC 6.2.1.3). Catalysed by long-chain-fatty-acid---CoA ligase: fadD (IS519_15130), IS519_21850, IS519_08380, IS519_13890.
Acyl-[acyl-carrier protein] + Malonyl-[acyl-carrier protein] => 3-Oxoacyl-[acyl-carrier protein]. Acyl-[acyl-carrier protein] + Malonyl-[acyl-carrier protein] <=> 3-Oxoacyl-[acyl-carrier protein] + CO2 + Acyl-carrier protein (R02768, EC 2.3.1.179, 2.3.1.41). Catalysed by 3-oxoacyl-[acyl-carrier-protein] synthase I: fabB, IS519_06400; 3-oxoacyl-[acyl-carrier-protein] synthase II: fabF, IS519_06415.
3-Oxoacyl-[acyl-carrier protein] <=> (3R)-3-Hydroxyacyl-[acyl-carrier protein]. (3R)-3-Hydroxyacyl-[acyl-carrier protein] + NADP+ <=> 3-Oxoacyl-[acyl-carrier protein] + NADPH + H+ (R02767, EC 1.1.1.100). Catalysed by 3-oxoacyl-[acyl-carrier protein] reductase: fabG, IS519_00795.
(3R)-3-Hydroxyacyl-[acyl-carrier protein] <=> trans-2,3-Dehydroacyl-[acyl-carrier protein]. (3R)-3-Hydroxyacyl-[acyl-carrier protein] <=> trans-2,3-Dehydroacyl-[acyl-carrier protein] + H2O (R10208, EC 4.2.1.59). Catalysed by 3-hydroxyacyl-[acyl-carrier protein] dehydratase / trans-2-decenoyl-[acyl-carrier protein] isomerase: fabA; 3-hydroxyacyl-[acyl-carrier-protein] dehydratase: fabZ.
trans-2,3-Dehydroacyl-[acyl-carrier protein] <=> Acyl-[acyl-carrier protein]. Acyl-[acyl-carrier protein] + NAD+ <=> trans-2,3-Dehydroacyl-[acyl-carrier protein] + NADH + H+ (R01403, EC 1.3.1.9). Catalysed by enoyl-[acyl-carrier protein] reductase / trans-2-enoyl-CoA reductase (NAD+): IS519_21260, IS519_04080.
Hexadecanoyl-[acp] + Malonyl-[acyl-carrier protein] => 3-Oxostearoyl-[acp]. Hexadecanoyl-[acp] + Malonyl-[acyl-carrier protein] <=> 3-Oxostearoyl-[acp] + Acyl-carrier protein + CO2 (R07762, EC 2.3.1.179, 2.3.1.41). Catalysed by 3-oxoacyl-[acyl-carrier-protein] synthase I: fabB, IS519_06400; 3-oxoacyl-[acyl-carrier-protein] synthase II: fabF, IS519_06415.
3-Oxostearoyl-[acp] <=> (3R)-3-Hydroxyoctadecanoyl-[acyl-carrier protein]. 3-Oxostearoyl-[acp] + NADPH + H+ <=> (3R)-3-Hydroxyoctadecanoyl-[acyl-carrier protein] + NADP+ (R07763, EC 1.1.1.100). Catalysed by 3-oxoacyl-[acyl-carrier protein] reductase: fabG, IS519_00795.
(3R)-3-Hydroxyoctadecanoyl-[acyl-carrier protein] <=> (2E)-Octadecenoyl-[acp]. (3R)-3-Hydroxyoctadecanoyl-[acyl-carrier protein] <=> (2E)-Octadecenoyl-[acp] + H2O (R07764, EC 2.3.1.-, 4.2.1.-). Catalysed by 3-hydroxyacyl-[acyl-carrier-protein] dehydratase: fabZ.
trans-Dec-2-enoyl-[acp] <=> cis-Dec-3-enoyl-[acp] (R07639, EC 5.3.3.14). Catalysed by 3-hydroxyacyl-[acyl-carrier protein] dehydratase / trans-2-decenoyl-[acyl-carrier protein] isomerase: fabA.
Long-chain fatty acid => Long-chain acyl-CoA. ATP + Long-chain fatty acid + CoA <=> AMP + Diphosphate + Long-chain acyl-CoA (R00390, EC 6.2.1.3). Catalysed by long-chain-fatty-acid---CoA ligase: fadD, IS519_21850, IS519_08380, IS519_13890.

Other genes on the map
acpP (IS519_15800): acyl carrier protein [K02078]
IS519_06345: acyl carrier protein [K02078]
IS519_06350: acyl carrier protein [K02078]

Modules complete in this genome
beta-Oxidation, acyl-CoA synthesis (M00086)
Fatty acid biosynthesis, initiation (M00082)
Fatty acid biosynthesis, elongation (M00083)
